Organism: Ramlibacter humi. Proteins placed by automatic annotation (unreviewed entries).

Sub-pathway: isocitrate from oxaloacetate
Step 1 of 2: citrate synthase (unknown stereospecificity) (EC 2.3.3.16); citrate (Si)-synthase (EC 2.3.3.1). Genes: EZ216_10690 (A0A4Z0BXV6)
  oxaloacetate + acetyl-CoA + H2O = citrate + CoA + H(+) [RHEA:16845]
Step 2 of 2: aconitate hydratase (EC 4.2.1.3). Genes: acnA (EZ216_18415, A0A4Z0BIG7), acnA (EZ216_10780, A0A4Z0C0P1)
  citrate = D-threo-isocitrate [RHEA:10336]
Step 2 of 2: aconitate hydratase (EC 4.2.1.3); 2-methylisocitrate dehydratase (EC 4.2.1.99). Genes: acnB (EZ216_10745, A0A4Z0BYQ4)
  citrate = D-threo-isocitrate [RHEA:10336]
  (2S,3R)-3-hydroxybutane-1,2,3-tricarboxylate = 2-methyl-cis-aconitate + H2O [RHEA:17941]

Sub-pathway: succinate from succinyl-CoA (ligase route)
Step 1 of 1: succinate--CoA ligase (ADP-forming) (EC 6.2.1.5); succinate--CoA ligase (GDP-forming) (EC 6.2.1.4). Genes: sucC (EZ216_12350, A0A4Z0BRL7), sucD (EZ216_12355, A0A4Z0BRM0)
  succinate + ATP + CoA = succinyl-CoA + ADP + phosphate [RHEA:17661]
  GTP + succinate + CoA = succinyl-CoA + GDP + phosphate [RHEA:22120]

Sub-pathway: fumarate from succinate (eukaryal route)
Step 1 of 1: succinate dehydrogenase (EC 1.3.5.1). Genes: EZ216_10705 (A0A4Z0BXN2)
  a quinone + succinate = fumarate + a quinol [RHEA:40523]

Sub-pathway: (S)-malate from fumarate
Step 1 of 1: fumarate hydratase (EC 4.2.1.2). Genes: fumC (EZ216_05885, A0A4Z0CCM8)
  (S)-malate = fumarate + H2O [RHEA:12460]

Not placed at a step:
Other members. Genes: sdhD (EZ216_10710, A0A4Z0BXP5)

Pathway: tricarboxylic acid cycle (carbohydrate metabolism) in Ramlibacter humi.
